Myo-inositol degradation into D-glucuronate in Larimichthys crocea

Class: Polyol metabolism. Proteins placed by automatic annotation (unreviewed entries).

Sub-pathway: D-glucuronate from myo-inositol
Step 1 of 1: inositol oxygenase (EC 1.13.99.1). Genes: D5F01_LYC05108 (A0A6G0IYF1)
  myo-inositol + O2 = D-glucuronate + H2O + H(+) [RHEA:23696]
